One subsystem of EMBL GEMs Desulfovibrio ferrireducens DSM 16995, a genome-scale metabolic model of Desulfovibrio ferrireducens DSM 16995: 58 reactions and 3 genes.
The model file names no subsystems; reactions are grouped by the subsystem or pathway that their identifiers have in BiGG, VMH, KEGG or MetaCyc, so a group may be only a fragment of its pathway.

- N-Acetyl-D-glucosamine [extracellular space] <=> N-Acetyl-D-glucosamine [periplasm]. N-Acetyl-D-glucosamine transport via diffusion (extracellular to periplasm), no gene assigned.
- Acetate [extracellular space] <=> Acetate [periplasm]. Acetate transport via diffusion (extracellular to periplasm), encoded by WP_092157245.1 or WP_092157807.1.
- N-Acetyl-D-glucosamine(anhydrous)N-Acetylmuramic acid [extracellular space] <=> N-Acetyl-D-glucosamine(anhydrous)N-Acetylmuramic acid [periplasm]. GlcNAc-anhMurNAc transport via diffusion (extracellular to periplasm), no gene assigned.
- Arsenite [extracellular space] <=> Arsenite [periplasm]. Arsenite transport via diffusion (extracellular to periplasm), no gene assigned.
- L-Aspartate [extracellular space] <=> L-Aspartate [periplasm]. L-aspartate transport via diffusion (extracellular to periplasm), no gene assigned.
- Butyrate (n-C4:0) [extracellular space] <=> Butyrate (n-C4:0) [periplasm]. Butyrate transport via diffusion (extracellular to periplasm), encoded by WP_092157245.1 or WP_092157807.1.
- Calcium [extracellular space] <=> Calcium [periplasm]. Calcium (Ca+2) transport via diffusion (extracellular to periplasm) (EC 3.6.3.8), encoded by WP_092157245.1 or WP_092157807.1.
- Cadmium [extracellular space] <=> Cadmium [periplasm]. Cadmium (Cd+2) transport via diffusion (extracellular to periplasm), encoded by WP_092157245.1 or WP_092157807.1.
- Cys-Gly [extracellular space] <=> Cys-Gly [periplasm]. L-Cysteinylglycine transport via diffusion (extracellular to periplasm), no gene assigned.
- Choline [extracellular space] <=> Choline [periplasm]. Choline transport via diffusion (extracellular to periplasm), no gene assigned.
- N,N'-diacetylchitobiose [extracellular space] <=> N,N'-diacetylchitobiose [periplasm]. Chitobiose transport via diffusion (extracellular to periplasm), no gene assigned.
- Chloride [extracellular space] <=> Chloride [periplasm]. Chloride (Cl-1) transport via diffusion (extracellular to periplasm), encoded by WP_092157245.1 or WP_092157807.1.
- CO2 [extracellular space] <=> CO2 [periplasm]. CO2 transport via diffusion (extracellular to periplasm), encoded by WP_092157245.1 or WP_092157807.1.
- Co2+ [extracellular space] <=> Co2+ [periplasm]. Cobalt (Co+2) transport via diffusion (extracellular to periplasm), encoded by WP_092157245.1 or WP_092157807.1.
- Cu2+ [extracellular space] <=> Cu2+ [periplasm]. Copper (Cu+2) transport via diffusion (extracellular to periplasm), encoded by WP_092157245.1 or WP_092157807.1.
- D-Alanine [extracellular space] <=> D-Alanine [periplasm]. D-Alanine transport via diffusion (extracellular to periplasm), no gene assigned.
- 1,5-Diaminopentane [extracellular space] <=> 1,5-Diaminopentane [periplasm]. 1,5-Diaminopentane transport via diffusion (extracellular to periplasm), no gene assigned.
- Decanoate (n-C10:0) [extracellular space] <=> Decanoate (n-C10:0) [periplasm]. Decanoate transport via diffusion (extracellular to periplasm), no gene assigned.
- Ethanol [extracellular space] <=> Ethanol [periplasm]. Ethanol transport via diffusion (extracellular to periplasm), encoded by WP_092157245.1 or WP_092157807.1.
- Fe2+ [extracellular space] <=> Fe2+ [periplasm]. Iron (II) transport via diffusion (extracellular to periplasm), encoded by WP_092157245.1 or WP_092157807.1.
- Formate [extracellular space] <=> Formate [periplasm]. Formate transport via diffusion (extracellular to periplasm), encoded by WP_092157245.1 or WP_092157807.1.
- D-Fructose [extracellular space] <=> D-Fructose [periplasm]. D-fructose transport via diffusion (extracellular to periplasm), no gene assigned.
- Sn-Glycero-3-phosphoethanolamine [extracellular space] <=> Sn-Glycero-3-phosphoethanolamine [periplasm]. Glycero-3-phosphoethanolamine transport via diffusion (extracellular to periplasm), no gene assigned.
- D-Glucose [extracellular space] <=> D-Glucose [periplasm]. Glucose transport via diffusion (extracellular to periplasm), no gene assigned.
- D-Glucuronate [extracellular space] <=> D-Glucuronate [periplasm]. D-glucuronat transport via diffusion (extracellular to periplasm), encoded by WP_092157245.1 or WP_092157807.1.
- L-Glutamine [extracellular space] <=> L-Glutamine [periplasm]. L-glutamine transport via diffusion (extracellular to periplasm), no gene assigned.
- Glycerol [extracellular space] <=> Glycerol [periplasm]. Glycerol transport via diffusion (extracellular to periplasm), encoded by WP_092157245.1 or WP_092157807.1.
- H2O [extracellular space] <=> H2O [periplasm]. H2O transport via diffusion (extracellular to periplasm), encoded by WP_092157245.1 or WP_092157807.1 or WP_092160351.1 (can also be spontaneous).
- Hydrogen sulfide [extracellular space] <=> Hydrogen sulfide [periplasm]. H2s transport via diffusion (extracellular to periplasm), no gene assigned.
- H2 [extracellular space] <=> H2 [periplasm]. Hydrogen transport via diffusion (extracellular to periplasm), encoded by WP_092157245.1 or WP_092157807.1.
- H+ [extracellular space] <=> H+ [periplasm]. Proton transport via diffusion (extracellular to periplasm), encoded by WP_092157245.1 or WP_092157807.1.
- Hypoxanthine [extracellular space] <=> Hypoxanthine [periplasm]. Hypoxanthine transport via diffusion (extracellular to periplasm), encoded by WP_092157245.1 or WP_092157807.1.
- L-Isoleucine [extracellular space] <=> L-Isoleucine [periplasm]. L-isoleucine transport via diffusion (extracellular to periplasm), encoded by WP_092157245.1 or WP_092157807.1.
- Potassium [extracellular space] <=> Potassium [periplasm]. Potassium transport via diffusion (extracellular to periplasm), encoded by WP_092157245.1 or WP_092157807.1.
- L-alanine-D-glutamate [extracellular space] <=> L-alanine-D-glutamate [periplasm]. L-alanyl-D-glutamate transport via diffusion (extracellular to periplasm), no gene assigned.
- L-alanine-L-glutamate [extracellular space] <=> L-alanine-L-glutamate [periplasm]. L-alanyl-L-glutamate transport via diffusion (extracellular to periplasm), no gene assigned.
- L-Leucine [extracellular space] <=> L-Leucine [periplasm]. L-leucine transport via diffusion (extracellular to periplasm), encoded by WP_092157245.1 or WP_092157807.1.
- L-Lysine [extracellular space] <=> L-Lysine [periplasm]. L-lysine transport via diffusion (extracellular to periplasm), encoded by WP_092157245.1 or WP_092157807.1.
- Methanol [extracellular space] <=> Methanol [periplasm]. Methanol transport via diffusion (extracellular to periplasm), encoded by WP_092157245.1 or WP_092157807.1.
- Magnesium [extracellular space] <=> Magnesium [periplasm]. Magnesium (Mg+2) transport via diffusion (extracellular to periplasm), encoded by WP_092157245.1 or WP_092157807.1.
- Mn2+ [extracellular space] <=> Mn2+ [periplasm]. Manganese (Mn+2) transport via diffusion (extracellular to periplasm), encoded by WP_092157245.1 or WP_092157807.1.
- Molybdate [extracellular space] <=> Molybdate [periplasm]. Molybdate transport via diffusion (extracellular to periplasm), encoded by WP_092157245.1 or WP_092157807.1.
- Sodium [extracellular space] <=> Sodium [periplasm]. Sodium transport via diffusion (extracellular to periplasm), encoded by WP_092157245.1 or WP_092157807.1.
- Ammonium [extracellular space] <=> Ammonium [periplasm]. Ammonia transport via diffusion (extracellular to periplasm), encoded by WP_092157245.1 or WP_092157807.1 (can also be spontaneous).
- Nickel [extracellular space] <=> Nickel [periplasm]. Nickel transport via diffusion (extracellular to periplasm), encoded by WP_092157245.1 or WP_092157807.1.
- Nitrite [extracellular space] <=> Nitrite [periplasm]. Nitrite transport via diffusion (extracellular to periplasm), encoded by WP_092157245.1 or WP_092157807.1.
- Nitrate [extracellular space] <=> Nitrate [periplasm]. Nitrate transport via diffusion (extracellular to periplasm), encoded by WP_092157245.1 or WP_092157807.1.
- Octanoate (n-C8:0) [extracellular space] <=> Octanoate (n-C8:0) [periplasm]. Octanoate transport via diffusion (extracellular to periplasm), no gene assigned.
- Phosphate [extracellular space] <=> Phosphate [periplasm]. Phosphate transport via diffusion (extracellular to periplasm), encoded by WP_092157245.1 or WP_092157807.1.
- Propionate (n-C3:0) [extracellular space] <=> Propionate (n-C3:0) [periplasm]. Propionate transport via diffusion, encoded by WP_092157245.1 or WP_092157807.1.
- L-Prolinylglycine [extracellular space] <=> L-Prolinylglycine [periplasm]. L-Prolinylglycine transport via diffusion (extracellular to periplasm), no gene assigned.
- Pyruvate [extracellular space] <=> Pyruvate [periplasm]. Pyruvate transport via diffusion (extracellular to periplasm), encoded by WP_092157245.1 or WP_092157807.1.
- Sulfite [extracellular space] <=> Sulfite [periplasm]. Sulfite transport via diffusion (extracellular to periplasm), encoded by WP_092157245.1 or WP_092157807.1.
- Sulfate [extracellular space] <=> Sulfate [periplasm]. Sulfate transport via diffusion (extracellular to periplasm), encoded by WP_092157245.1 or WP_092157807.1.
- Succinate [extracellular space] <=> Succinate [periplasm]. Succinate transport via diffusion (extracellular to periplasm), no gene assigned.
- Phosphotyrosine [extracellular space] <=> Phosphotyrosine [periplasm]. Phopho-L-tyrosine transport via diffusion (extracellular to periplasm), no gene assigned.
- L-Valine [extracellular space] <=> L-Valine [periplasm]. L-valine transport via diffusion (extracellular to periplasm), encoded by WP_092157245.1 or WP_092157807.1.
- Zinc [extracellular space] <=> Zinc [periplasm]. Zinc (Zn+2) transport via diffusion (extracellular to periplasm), encoded by WP_092157245.1 or WP_092157807.1.

Subsystem: Transport, Outer Membrane Porin